NAD(+) biosynthesis in Tetrapisispora phaffii CBS 4417

Class: Cofactor biosynthesis. Proteins placed by automatic annotation (unreviewed entries).

Sub-pathway: NAD(+) from nicotinamide D-ribonucleotide
Step 1 of 1: nicotinamide-nucleotide adenylyltransferase (EC 2.7.7.1). Genes: TPHA0E03820 (TPHA_0E03820, G8BU93)
  beta-nicotinamide D-ribonucleotide + ATP + H(+) = diphosphate + NAD(+) [RHEA:21360]

Sub-pathway: nicotinate D-ribonucleotide from nicotinate
Step 1 of 1: nicotinate phosphoribosyltransferase (EC 6.3.4.21). Genes: TPHA0B02820 (TPHA_0B02820, G8BPM3)
  5-phospho-alpha-D-ribose 1-diphosphate + nicotinate + ATP + H2O = nicotinate beta-D-ribonucleotide + ADP + phosphate + diphosphate [RHEA:36163]

Sub-pathway: quinolinate from L-kynurenine
Step 2 of 3: kynureninase (EC 3.7.1.3). Genes: TPHA0L01030 (TPHA_0L01030, G8BZY2)
  3-hydroxy-L-kynurenine + H2O = 3-hydroxyanthranilate + L-alanine + H(+) [RHEA:25143]
  L-kynurenine + H2O = anthranilate + L-alanine + H(+) [RHEA:16813]
Step 3 of 3: 3-hydroxyanthranilate 3,4-dioxygenase (EC 1.13.11.6). Genes: TPHA0A04890 (TPHA_0A04890, G8BNT6)
  3-hydroxyanthranilate + O2 = (2Z,4Z)-2-amino-3-carboxymuconate 6-semialdehyde [RHEA:17953]

Sub-pathway: nicotinate D-ribonucleotide from quinolinate
Step 1 of 1: nicotinate-nucleotide diphosphorylase (carboxylating) (EC 2.4.2.19). Genes: TPHA0G03620 (TPHA_0G03620, G8BWC4)
  nicotinate beta-D-ribonucleotide + CO2 + diphosphate = quinolinate + 5-phospho-alpha-D-ribose 1-diphosphate + 2 H(+) [RHEA:12733]

Sub-pathway: deamido-NAD(+) from nicotinate D-ribonucleotide
Step 1 of 1: nicotinate-nucleotide adenylyltransferase (EC 2.7.7.18); nicotinamide-nucleotide adenylyltransferase (EC 2.7.7.1). Genes: TPHA0F00880 (TPHA_0F00880, G8BUZ2)
  nicotinate beta-D-ribonucleotide + ATP + H(+) = deamido-NAD(+) + diphosphate [RHEA:22860]
  beta-nicotinamide D-ribonucleotide + ATP + H(+) = diphosphate + NAD(+) [RHEA:21360]

Sub-pathway: NAD(+) from deamido-NAD(+) (L-Gln route)
Step 1 of 1: NAD(+) synthase (glutamine-hydrolyzing) (EC 6.3.5.1). Genes: TPHA0D02100 (TPHA_0D02100, G8BSM7)
  deamido-NAD(+) + L-glutamine + ATP + H2O = L-glutamate + AMP + diphosphate + NAD(+) + H(+) [RHEA:24384]
